Mycolic acid biosynthesis - Candidatus Chlamydia sanziniae
KEGG pathway csaz00074
Organism: Candidatus Chlamydia sanziniae (Prokaryotes > Bacteria > Chlamydiota > Chlamydia)
Projected from a reference pathway through KEGG orthologs, so not all of it need apply to this organism.
Class: Metabolism > Lipid metabolism

[Reactions]
Malonyl-CoA + Acyl-carrier protein => Malonyl-[acyl-carrier protein]. Malonyl-CoA + Acyl-carrier protein <=> CoA + Malonyl-[acyl-carrier protein] (R01626, EC 2.3.1.39). Catalysed by [acyl-carrier-protein] S-malonyltransferase: Cs308_0869.
Apo-[acyl-carrier protein] => Acyl-carrier protein. CoA + Apo-[acyl-carrier protein] <=> Adenosine 3',5'-bisphosphate + Acyl-carrier protein (R01625, EC 2.7.8.7). Catalysed by holo-[acyl-carrier protein] synthase: Cs308_0886.
